Pyridoxine 5'-phosphate biosynthesis in Sulfitobacter marinus

Class: Cofactor biosynthesis. Proteins placed by automatic annotation (unreviewed entries).

Sub-pathway: pyridoxine 5'-phosphate from D-erythrose 4-phosphate
Step 4 of 5: 4-hydroxythreonine-4-phosphate dehydrogenase (EC 1.1.1.262). Genes: pdxA (SAMN04488040_0838, A0A1I6QPB0)
  4-(phosphooxy)-L-threonine + NAD(+) = 3-amino-2-oxopropyl phosphate + CO2 + NADH [RHEA:32275]
Step 5 of 5: pyridoxine 5'-phosphate synthase (EC 2.6.99.2). Genes: pdxJ (SAMN04488040_3411, A0A1I6VKP9)
  3-amino-2-oxopropyl phosphate + 1-deoxy-D-xylulose 5-phosphate = pyridoxine 5'-phosphate + phosphate + 2 H2O + H(+) [RHEA:15265]
